A KEGG organism pathway
Organism: Antarcticibacterium flavum (Prokaryotes > Bacteria > Bacteroidota > Antarcticibacterium)
Derived from the reference map by orthology, which does not show that the pathway is active here.

## Reactions
  beta-Alanine <=> 3-Oxopropanoate. beta-Alanine + 2-Oxoglutarate <=> 3-Oxopropanoate + L-Glutamate (R00908, EC 2.6.1.19). Catalysed by 4-aminobutyrate aminotransferase / (S)-3-amino-2-methylpropionate transaminase / 5-aminovalerate transaminase: gabT (FHG64_16745).
  beta-Alanine => Pantothenate. ATP + (R)-Pantoate + beta-Alanine <=> AMP + Diphosphate + Pantothenate (R02473, EC 6.3.2.1). Catalysed by pantoate--beta-alanine ligase: FHG64_10485.
  L-Aspartate => beta-Alanine. L-Aspartate <=> beta-Alanine + CO2 (R00489, EC 4.1.1.11). Catalysed by aspartate 1-decarboxylase: FHG64_10480.

This pathway is beta-Alanine metabolism - Antarcticibacterium flavum.
KEGG pathway afla00410
Class: Metabolism > Metabolism of other amino acids
